Pathway: Basal transcription factors - Ficedula albicollis (collared flycatcher)
KEGG pathway fab03022
Organism: Ficedula albicollis (collared flycatcher) (Eukaryotes > Animals > Birds > Passeriformes)
Derived from the reference map by orthology, which does not show that the pathway is active here.
Class: Genetic Information Processing > Transcription

[Genes]
* GTF2A1 (101812511): general transcription factor IIA subunit 1 [K03122]
* GTF2A2 (101818663): general transcription factor IIA subunit 2 [K03123]
* GTF2B (101816460): general transcription factor IIB [K03124]
* TBPL1 (101809723): TATA-box binding protein like 1 [K03120]
* TBPL2 (101813419): TATA-box binding protein like 2 [K03120]
* TBP (101815196): TATA-box binding protein [K03120]
* TAF1 (101809054): TATA-box binding protein associated factor 1 [K03125; EC 2.3.1.48, 2.7.11.1]
* TAF2 (101817393): TATA-box binding protein associated factor 2 [K03128]
* TAF7L (101821525): TATA-box binding protein associated factor 7 like [K03132]
* TAF8 (101817779): TATA-box binding protein associated factor 8 [K14649]
* TAF3 (101819136): TATA-box binding protein associated factor 3 [K14650]
* TAF10 (101810147): TATA-box binding protein associated factor 10 [K03134]
* TAF5 (101808346): TATA-box binding protein associated factor 5 [K03130]
* TAF5L (101818046): TATA-box binding protein associated factor 5 like [K03130]
* TAF4 (101807221): TATA-box binding protein associated factor 4 [K03129]
* 101819761: transcription initiation factor TFIID subunit 4-like [K03129]
* TAF4B (101821179): TATA-box binding protein associated factor 4b [K03129]
* TAF12 (101813127): TATA-box binding protein associated factor 12 [K03126]
* TAF9B (101819478): TATA-box binding protein associated factor 9b [K14535]
* TAF11 (101821362): TATA-box binding protein associated factor 11 [K03135]
* TAF13 (101814264): TATA-box binding protein associated factor 13 [K03127]
* TAF15 (101811863): TATA-box binding protein associated factor 15 [K14651]
* GTF2E1 (101805828): general transcription factor IIE subunit 1 [K03136]
* 101806233: general transcription factor IIE subunit 1-like [K03136]
* GTF2F1 (107604408): general transcription factor IIF subunit 1 [K03138]
* GTF2F2 (101806015): general transcription factor IIF subunit 2 [K03139; EC 5.6.2.-]
* GTF2H1 (101821325): general transcription factor IIH subunit 1 [K03141]
* GTF2H2 (101820645): general transcription factor IIH subunit 2 [K03142]
* GTF2H3 (101805882): general transcription factor IIH subunit 3 [K03143]
* ERCC3 (101813042): ERCC excision repair 3, TFIIH core complex helicase subunit [K10843; EC 5.6.2.4]
* GTF2H5 (101808523): general transcription factor IIH subunit 5 [K10845]
* CDK7 (101821891): cyclin dependent kinase 7 [K02202; EC 2.7.11.22, 2.7.11.23]
* MNAT1 (101810363): MNAT1, CDK activating kinase assembly factor [K10842]
* CCNH (101808888): cyclin H [K06634]
* GTF2I (101806711): general transcription factor IIi [K03121]
